A KEGG organism pathway
Organism: Roseicyclus marinus (Prokaryotes > Bacteria > Alphaproteobacteria > Roseicyclus)
Projected from a reference pathway through KEGG orthologs, so not all of it need apply to this organism.

[Reactions]
Homogentisate => 4-Maleylacetoacetate. Homogentisate + Oxygen <=> 4-Maleylacetoacetate (R02519, EC 1.13.11.5). Catalysed by homogentisate 1,2-dioxygenase: hmgA (MACH21_00300).
4-Fumarylacetoacetate => Fumarate + Acetoacetate. Acetoacetate + Fumarate <=> 4-Fumarylacetoacetate + H2O (R01364, EC 3.7.1.2). Catalysed by fumarylacetoacetase: fahA (MACH21_17050).
Lactoyl-CoA => (S)-Lactate. Lactoyl-CoA + Acetate <=> (S)-Lactate + Acetyl-CoA (R05508, EC 2.8.3.1). Catalysed by propionate CoA-transferase: MACH21_01820.
Acrylamide => Acrylic acid. Acrylic acid + Ammonia <=> Acrylamide + H2O (R05551, EC 3.5.1.4). Catalysed by amidase: MACH21_17580.
3-Vinylcatechol => 2-Hydroxy-6-oxoocta-2,4,7-trienoate. 3-Vinylcatechol + Oxygen <=> 2-Hydroxy-6-oxoocta-2,4,7-trienoate (R05404, EC 1.13.11.2). Catalysed by catechol 2,3-dioxygenase: MACH21_04750.
2-Phenylacetamide => Phenylacetic acid. 2-Phenylacetamide + H2O <=> Phenylacetic acid + Ammonia (R02540, EC 3.5.1.4). Catalysed by amidase: MACH21_17580.

The pathway described above: Styrene degradation - Roseicyclus marinus
KEGG pathway rmai00643
Class: Metabolism > Xenobiotics biodegradation and metabolism
